A KEGG organism pathway
Organism: Sulfobacillus acidophilus TPY (Prokaryotes > Bacteria > Clostridia > Sulfobacillus)
Derived from the reference map by orthology, which does not show that the pathway is active here.

[Reaction sequence 1]
1) beta-D-Glucose 6-phosphate => D-Glucono-1,5-lactone 6-phosphate. beta-D-Glucose 6-phosphate + NADP+ <=> D-Glucono-1,5-lactone 6-phosphate + NADPH + H+ (R02736, EC 1.1.1.363, 1.1.1.49). Catalysed by glucose-6-phosphate 1-dehydrogenase: zwf (TPY_1049). Alternatively: beta-D-Glucose 6-phosphate + NAD+ <=> D-Glucono-1,5-lactone 6-phosphate + NADH + H+ (R10907, EC 1.1.1.363). Catalysed by glucose-6-phosphate 1-dehydrogenase: zwf.
2) D-Glucono-1,5-lactone 6-phosphate => 6-Phospho-D-gluconate. D-Glucono-1,5-lactone 6-phosphate + H2O <=> 6-Phospho-D-gluconate (R02035, EC 3.1.1.31). Catalysed by 6-phosphogluconolactonase: pgl (TPY_1047).
3) 6-Phospho-D-gluconate => D-Ribulose 5-phosphate. 6-Phospho-D-gluconate + NADP+ <=> D-Ribulose 5-phosphate + CO2 + NADPH + H+ (R01528, EC 1.1.1.44). Catalysed by 6-phosphogluconate dehydrogenase: gnd (TPY_1050). Alternatively: 6-Phospho-D-gluconate + NAD+ <=> D-Ribulose 5-phosphate + CO2 + NADH + H+ (R10221, EC 1.1.1.343). Catalysed by 6-phosphogluconate dehydrogenase: gnd.
4) D-Ribulose 5-phosphate <=> D-Xylulose 5-phosphate (R01529, EC 5.1.3.1). Catalysed by ribulose-phosphate 3-epimerase: rpe (TPY_0783), rpe (TPY_1143).
5) From the product of step 3: D-Ribulose 5-phosphate <=> D-Ribose 5-phosphate. D-Ribose 5-phosphate <=> D-Ribulose 5-phosphate (R01056, EC 5.3.1.6). Catalysed by ribose 5-phosphate isomerase B: rpiB (TPY_0802).
6) D-Ribose 5-phosphate + D-Xylulose 5-phosphate <=> Sedoheptulose 7-phosphate + D-Glyceraldehyde 3-phosphate. Sedoheptulose 7-phosphate + D-Glyceraldehyde 3-phosphate <=> D-Ribose 5-phosphate + D-Xylulose 5-phosphate (R01641, EC 2.2.1.1). Catalysed by transketolase: tktA (TPY_0778), tktA (TPY_1052).
7) Sedoheptulose 7-phosphate + D-Glyceraldehyde 3-phosphate <=> D-Erythrose 4-phosphate + D-Fructose 6-phosphate (R08575, EC 2.2.1.2). Catalysed by transaldolase / glucose-6-phosphate isomerase: talA (TPY_1051).
8) D-Erythrose 4-phosphate + D-Xylulose 5-phosphate <=> D-Fructose 6-phosphate + D-Glyceraldehyde 3-phosphate. D-Fructose 6-phosphate + D-Glyceraldehyde 3-phosphate <=> D-Erythrose 4-phosphate + D-Xylulose 5-phosphate (R01067, EC 2.2.1.1). Catalysed by transketolase: tktA.
9) D-Fructose 6-phosphate <=> alpha-D-Glucose 6-phosphate. alpha-D-Glucose 6-phosphate <=> D-Fructose 6-phosphate (R13199, EC 5.3.1.9). Catalysed by transaldolase / glucose-6-phosphate isomerase: talA.
10) alpha-D-Glucose 6-phosphate <=> beta-D-Glucose 6-phosphate (R02739, EC 5.3.1.9). Catalysed by transaldolase / glucose-6-phosphate isomerase: talA.

[Reaction sequence 2 (genes listed for only part of it)]
1) D-Ribulose 5-phosphate + Formaldehyde <=> D-arabino-Hex-3-ulose 6-phosphate. Reaction R05338. No gene is listed for this step.
2) D-arabino-Hex-3-ulose 6-phosphate <=> D-Fructose 6-phosphate. Reaction R05339. No gene is listed for this step.
3) D-Fructose 6-phosphate => D-Fructose 1,6-bisphosphate. ATP + D-Fructose 6-phosphate <=> ADP + D-Fructose 1,6-bisphosphate (R00756, EC 2.7.1.11). Catalysed by 6-phosphofructokinase 1: pfk (TPY_3645).
4) D-Fructose 1,6-bisphosphate <=> D-Glyceraldehyde 3-phosphate. D-Fructose 1,6-bisphosphate <=> Glycerone phosphate + D-Glyceraldehyde 3-phosphate (R01068, EC 4.1.2.13). Catalysed by fructose-bisphosphate aldolase, class II: fbaA (TPY_0785), TPY_2019; fructose-bisphosphate aldolase, class I: fbaB (TPY_1071).

[Further reactions]
- 2-Dehydro-3-deoxy-6-phospho-D-gluconate <=> D-Glyceraldehyde 3-phosphate + Pyruvate (R05605, EC 4.1.2.14). Catalysed by 2-dehydro-3-deoxyphosphogluconate aldolase / (4S)-4-hydroxy-2-oxoglutarate aldolase: eda (TPY_1974).
- D-Ribose 5-phosphate <=> 5-Phospho-alpha-D-ribose 1-diphosphate. ATP + D-Ribose 5-phosphate <=> AMP + 5-Phospho-alpha-D-ribose 1-diphosphate (R01049, EC 2.7.6.1). Catalysed by ribose-phosphate pyrophosphokinase: prsA (TPY_0195).
- 2-Dehydro-3-deoxy-D-gluconate => 2-Dehydro-3-deoxy-6-phospho-D-gluconate. ATP + 2-Dehydro-3-deoxy-D-gluconate <=> ADP + 2-Dehydro-3-deoxy-6-phospho-D-gluconate (R01541, EC 2.7.1.45). Catalysed by 2-dehydro-3-deoxygluconokinase: kdgK (TPY_1967).
- D-Fructose 1,6-bisphosphate => D-Fructose 6-phosphate. D-Fructose 1,6-bisphosphate + H2O <=> D-Fructose 6-phosphate + Orthophosphate (R00762, EC 3.1.3.11). Catalysed by fructose-1,6-bisphosphatase II: glpX (TPY_0773).
- alpha-D-Glucose 6-phosphate <=> beta-D-Fructose 6-phosphate (R02740, EC 5.3.1.9). Catalysed by transaldolase / glucose-6-phosphate isomerase: talA.
- D-Ribose <=> D-Ribose 5-phosphate. ATP + D-Ribose <=> ADP + D-Ribose 5-phosphate (R01051, EC 2.7.1.15). Catalysed by ribokinase: rbsK (TPY_0832), TPY_3644.
- alpha-D-Ribose 1-phosphate <=> D-Ribose 5-phosphate (R01057, EC 5.4.2.2, 5.4.2.7). Catalysed by phosphopentomutase: deoB (TPY_1151); phosphomannomutase / phosphoglucomutase: manB (TPY_0767).
- 2-Deoxy-D-ribose 1-phosphate <=> 2-Deoxy-D-ribose 5-phosphate (R02749, EC 5.4.2.7). Catalysed by phosphopentomutase: deoB.
- 2-Deoxy-D-ribose 5-phosphate <=> D-Glyceraldehyde 3-phosphate. 2-Deoxy-D-ribose 5-phosphate <=> D-Glyceraldehyde 3-phosphate + Acetaldehyde (R01066, EC 4.1.2.4). Catalysed by deoxyribose-phosphate aldolase: deoC (TPY_1149).
- Deoxyribose <=> 2-Deoxy-D-ribose 5-phosphate. 2-Deoxy-D-ribose 5-phosphate + ADP <=> Deoxyribose + ATP (R02750, EC 2.7.1.15). Catalysed by ribokinase: rbsK, TPY_3644.

This pathway is Pentose phosphate pathway - Sulfobacillus acidophilus TPY.
KEGG pathway say00030
Class: Metabolism > Carbohydrate metabolism

[Modules complete in this genome]
- Pentose phosphate pathway (Pentose phosphate cycle) (M00004)
- PRPP biosynthesis, ribose-5P => PRPP (M00005)
- Pentose phosphate pathway, oxidative phase, glucose-6P => ribulose-5P (M00006)
- Pentose phosphate pathway, non-oxidative phase, fructose-6P => ribose-5P (M00007)
